Pathway: Glycerolipid metabolism - Buttiauxella ferragutiae
KEGG pathway bft00561
Organism: Buttiauxella ferragutiae (Prokaryotes > Bacteria > Enterobacteria > Buttiauxella)
The steps and any description are KEGG's general ones. This genome's genes are matched to them by orthology.
Class: Metabolism > Lipid metabolism

Reactions:
  sn-Glycerol 3-phosphate => 1-Acyl-sn-glycerol 3-phosphate. sn-Glycerol 3-phosphate + Acyl-CoA <=> 1-Acyl-sn-glycerol 3-phosphate + CoA (R00851, EC 2.3.1.15). Catalysed by glycerol-3-phosphate O-acyltransferase: plsB (MNO13_22865).
  1-Acyl-sn-glycerol 3-phosphate => Phosphatidate. Phosphatidate + CoA <=> 1-Acyl-sn-glycerol 3-phosphate + Acyl-CoA (R02241, EC 2.3.1.51). Catalysed by 1-acyl-sn-glycerol-3-phosphate acyltransferase: MNO13_20620.
  Glycerol => sn-Glycerol 3-phosphate. ATP + Glycerol <=> ADP + sn-Glycerol 3-phosphate (R00847, EC 2.7.1.30). Catalysed by glycerol kinase: MNO13_13275, glpK (MNO13_23820).
  Acyl phosphate + sn-Glycerol 3-phosphate => 1-Acyl-sn-glycerol 3-phosphate. Acyl phosphate + sn-Glycerol 3-phosphate <=> 1-Acyl-sn-glycerol 3-phosphate + Orthophosphate (R12241, EC 2.3.1.275). Catalysed by acyl phosphate:glycerol-3-phosphate acyltransferase: plsY (MNO13_20805).
  1,2-Diacyl-sn-glycerol => Phosphatidate. ATP + 1,2-Diacyl-sn-glycerol <=> ADP + Phosphatidate (R02240, EC 2.7.1.107). Catalysed by diacylglycerol kinase (ATP): MNO13_22860.
  Digalactosyl-diacylglycerol => 1,2-Diacyl-3-beta-D-galactosyl-sn-glycerol. Digalactosyl-diacylglycerol + H2O <=> 1,2-Diacyl-3-beta-D-galactosyl-sn-glycerol + D-Galactose (R04470, EC 3.2.1.22). Catalysed by alpha-galactosidase: MNO13_05595, MNO13_05605.
  Glycerol <=> Glycerone. Glycerol + NAD+ <=> Glycerone + NADH + H+ (R01034, EC 1.1.1.6). Catalysed by glycerol dehydrogenase: MNO13_23740.
  Glycerone => Glycerone phosphate. ATP + Glycerone <=> ADP + Glycerone phosphate (R01011, EC 2.7.1.29). Catalysed by glycerone kinase: MNO13_02760.
  D-Glycerate => 2-Phospho-D-glycerate. D-Glycerate + ATP <=> 2-Phospho-D-glycerate + ADP (R08572, EC 2.7.1.165). Catalysed by glycerate 2-kinase: MNO13_04510, garK (MNO13_21515).
  Glycerol <=> D-Glyceraldehyde. Glycerol + NADP+ <=> D-Glyceraldehyde + NADPH + H+ (R01041, EC 1.1.1.2). Catalysed by alcohol dehydrogenase (NADP+): MNO13_18340.
  Acyl-[acyl-carrier protein] => Acyl phosphate. Acyl-[acyl-carrier protein] + Orthophosphate <=> Acyl phosphate + Acyl-carrier protein (R12240, EC 2.3.1.274). Catalysed by phosphate acyltransferase: plsX (MNO13_15565).
